One subsystem of EMBL GEMs Acetobacter nitrogenifigens DSM 23921 LMG 23498, a genome-scale metabolic model of Acetobacter nitrogenifigens DSM 23921 LMG 23498: 93 reactions and 5 genes.
The model file names no subsystems; reactions are grouped by the subsystem or pathway that their identifiers have in BiGG, VMH, KEGG or MetaCyc, so a group may be only a fragment of its pathway.

reaction | equation | compartment | EC | gene rule | PMID
23cAMP transport via diffusion (extracellular to periplasm) | 2',3'-Cyclic AMP [extracellular space] <=> 2',3'-Cyclic AMP [periplasm] | several | - | - | -
23cCMP transport via diffusion (extracellular to periplasm) | 2',3'-Cyclic CMP [extracellular space] <=> 2',3'-Cyclic CMP [periplasm] | several | - | - | -
23cGMP transport via diffusion (extracellular to periplasm) | 2',3'-Cyclic GMP [extracellular space] <=> 2',3'-Cyclic GMP [periplasm] | several | - | - | -
23cUMP transport via diffusion (extracellular to periplasm) | 2',3'-Cyclic UMP [extracellular space] <=> 2',3'-Cyclic UMP [periplasm] | several | - | - | -
D Glycerate 2 phosphate transport via diffusion extracellular to periplasm | D-Glycerate 2-phosphate [extracellular space] <=> D-Glycerate 2-phosphate [periplasm] | several | - | WP_026398168.1 | -
3 hydroxyphenylacetic acid transport via diffusion extracellular to periplasm | 3 Hydroxyphenylacetic acid [extracellular space] <=> 3 Hydroxyphenylacetic acid [periplasm] | several | - | WP_026398168.1 | -
LalaDgluMdap (tripeptide) transport via diffusion (extracellular to periplasm) | L-alanine-D-glutamate-meso-2,6-diaminoheptanedioate [extracellular space] <=> L-alanine-D-glutamate-meso-2,6-diaminoheptanedioate [periplasm] | several | - | - | -
3 Phospho D glycerate transport via diffusion extracellular to periplasm | 3-Phospho-D-glycerate [extracellular space] <=> 3-Phospho-D-glycerate [periplasm] | several | - | WP_026398168.1 | -
LalaDgluMdapDala (pentapeptide) transport via diffusion (extracellular to periplasm) | L-alanine-D-glutamate-meso-2,6-diaminoheptanedioate-D-alanine [extracellular space] <=> L-alanine-D-glutamate-meso-2,6-diaminoheptanedioate-D-alanine [periplasm] | several | - | - | -
Acetoacetate transport via diffusion (extracellular to periplasm) | Acetoacetate [extracellular space] <=> Acetoacetate [periplasm] | several | - | - | -
Cisaconitat transport via diffusion extracellular to periplasm | Cis-Aconitate [extracellular space] <=> Cis-Aconitate [periplasm] | several | - | WP_026398168.1 | -
Acetate transport via diffusion (extracellular to periplasm) | Acetate [extracellular space] <=> Acetate [periplasm] | several | - | WP_026397195.1 or WP_026398619.1 | -
Aminoimidazole riboside transport via diffusion extracellular to periplasm | Aminoimidazole-riboside [extracellular space] <=> Aminoimidazole-riboside [periplasm] | several | - | WP_026398168.1 | -
Alpha-ketoglutarate transport via diffusion (extracellular to periplasm) | 2-Oxoglutarate [extracellular space] <=> 2-Oxoglutarate [periplasm] | several | - | - | -
GlcNAc-anhMurNAc transport via diffusion (extracellular to periplasm) | N-Acetyl-D-glucosamine(anhydrous)N-Acetylmuramic acid [extracellular space] <=> N-Acetyl-D-glucosamine(anhydrous)N-Acetylmuramic acid [periplasm] | several | - | - | -
L-arabinose transport via diffusion (extracellular to periplasm) | L-Arabinose [extracellular space] <=> L-Arabinose [periplasm] | several | - | - | -
L-aspartate transport via diffusion (extracellular to periplasm) | L-Aspartate [extracellular space] <=> L-Aspartate [periplasm] | several | - | - | -
Butanesulfonate transport via diffusion (extracellular to periplasm) | Butanesulfonate [extracellular space] <=> Butanesulfonate [periplasm] | several | - | WP_026397195.1 or WP_026398619.1 | -
Butyrate transport via diffusion (extracellular to periplasm) | Butyrate (n-C4:0) [extracellular space] <=> Butyrate (n-C4:0) [periplasm] | several | - | WP_026397195.1 or WP_026398619.1 | -
Calcium (Ca+2) transport via diffusion (extracellular to periplasm) | Calcium [extracellular space] <=> Calcium [periplasm] | several | 3.6.3.8 | WP_026397195.1 or WP_026398619.1 | -
Cadmium (Cd+2) transport via diffusion (extracellular to periplasm) | Cadmium [extracellular space] <=> Cadmium [periplasm] | several | - | WP_026397195.1 or WP_026398619.1 | -
Citrate transport via diffusion (extracellular to periplasm) | Citrate [extracellular space] <=> Citrate [periplasm] | several | - | - | -
Cellobiose transport transport via diffusion extracellular to periplasm | Cellobiose [extracellular space] <=> Cellobiose [periplasm] | several | - | WP_026398168.1 | -
Cellobiose transport via permease | Cellobiose [periplasm] => Cellobiose [cytosol] | several | - | - | -
Chloride (Cl-1) transport via diffusion (extracellular to periplasm) | Chloride [extracellular space] <=> Chloride [periplasm] | several | - | WP_026397195.1 or WP_026398619.1 | -
CO2 transport via diffusion (extracellular to periplasm) | CO2 [extracellular space] <=> CO2 [periplasm] | several | - | WP_026397195.1 or WP_026398619.1 | -
Cobalt (Co+2) transport via diffusion (extracellular to periplasm) | Co2+ [extracellular space] <=> Co2+ [periplasm] | several | - | WP_026397195.1 or WP_026398619.1 | -
Copper (Cu+2) transport via diffusion (extracellular to periplasm) | Cu2+ [extracellular space] <=> Cu2+ [periplasm] | several | - | WP_026397195.1 or WP_026398619.1 | -
Copper (Cu+1) transport via diffusion (extracellular to periplasm) | Cu+ [extracellular space] <=> Cu+ [periplasm] | several | - | WP_026397195.1 or WP_026398619.1 | -
L-cysteine transport via diffusion (extracellular to periplasm) | L-Cysteine [extracellular space] <=> L-Cysteine [periplasm] | several | - | - | -
Cytidine transport via diffusion (extracellular to periplasm) | Cytidine [extracellular space] <=> Cytidine [periplasm] | several | - | - | -
D-Alanine transport via diffusion (extracellular to periplasm) | D-Alanine [extracellular space] <=> D-Alanine [periplasm] | several | - | - | -
D-arabinose transport via diffusion (extracellular to periplasm) | D Arabinose [extracellular space] <=> D Arabinose [periplasm] | several | - | WP_026398168.1 | -
Ethanesulfonate transport via diffusion (extracellular to periplasm) | Ethanesulfonate [extracellular space] <=> Ethanesulfonate [periplasm] | several | - | WP_026397195.1 or WP_026398619.1 | -
Ethanol transport via diffusion (extracellular to periplasm) | Ethanol [extracellular space] <=> Ethanol [periplasm] | several | - | WP_026397195.1 or WP_026398619.1 | -
Iron (II) transport via diffusion (extracellular to periplasm) | Fe2+ [extracellular space] <=> Fe2+ [periplasm] | several | - | WP_026397195.1 or WP_026398619.1 | -
Iron (III) transport via diffusion (extracellular to periplasm) | Fe3+ [extracellular space] <=> Fe3+ [periplasm] | several | - | WP_026397195.1 or WP_026398619.1 | -
Formamide transport via diffusion extracellular to periplasm | Formamide [extracellular space] <=> Formamide [periplasm] | several | - | WP_026398168.1 | -
Formate transport via diffusion (extracellular to periplasm) | Formate [extracellular space] <=> Formate [periplasm] | several | - | WP_026397195.1 or WP_026398619.1 | -
Fumarate transport via diffusion (extracellular to periplasm) | Fumarate [extracellular space] <=> Fumarate [periplasm] | several | - | - | -
Glycero-3-phosphoethanolamine transport via diffusion (extracellular to periplasm) | Sn-Glycero-3-phosphoethanolamine [extracellular space] <=> Sn-Glycero-3-phosphoethanolamine [periplasm] | several | - | - | -
D-galactose transport via diffusion (extracellular to periplasm) | D-Galactose [extracellular space] <=> D-Galactose [periplasm] | several | - | - | -
D-glucarate transport via diffusion (extracellular to periplasm) | D-Glucarate [extracellular space] <=> D-Glucarate [periplasm] | several | - | - | -
Glucose transport via diffusion (extracellular to periplasm) | D-Glucose [extracellular space] <=> D-Glucose [periplasm] | several | - | WP_084440315.1 | -
D-glucuronat transport via diffusion (extracellular to periplasm) | D-Glucuronate [extracellular space] <=> D-Glucuronate [periplasm] | several | - | WP_026397195.1 or WP_026398619.1 | -
L-glutamate transport via diffusion (extracellular to periplasm) | L-Glutamate [extracellular space] <=> L-Glutamate [periplasm] | several | - | - | -
Glycerol-3-phosphate transport via diffusion (extracellular to periplasm) | Glycerol 3-phosphate [extracellular space] <=> Glycerol 3-phosphate [periplasm] | several | - | - | -
Glycerol transport via diffusion (extracellular to periplasm) | Glycerol [extracellular space] <=> Glycerol [periplasm] | several | - | WP_026397195.1 or WP_026398619.1 or WP_084440315.1 | -
Guanosine transport via diffusion (extracellular to periplasm) | Guanosine [extracellular space] <=> Guanosine [periplasm] | several | - | - | -
H2O transport via diffusion (extracellular to periplasm) | H2O [extracellular space] <=> H2O [periplasm] | several | - | WP_026397195.1 or WP_026397399.1 or WP_026398619.1 (can also be spontaneous) | -
Hydrogen transport via diffusion (extracellular to periplasm) | H2 [extracellular space] <=> H2 [periplasm] | several | - | WP_026397195.1 or WP_026398619.1 | -
3-hydroxycinnamic acid transport via diffusion (extracellular to periplasm) | 3-hydroxycinnamic acid [extracellular space] <=> 3-hydroxycinnamic acid [periplasm] | several | - | - | -
Proton transport via diffusion (extracellular to periplasm) | H+ [extracellular space] <=> H+ [periplasm] | several | - | WP_026397195.1 or WP_026398619.1 | -
Hypoxanthine transport via diffusion (extracellular to periplasm) | Hypoxanthine [extracellular space] <=> Hypoxanthine [periplasm] | several | - | WP_026397195.1 or WP_026398619.1 | -
Citrate transport via diffusion extracellular to periplasm | Isocitrate [extracellular space] <=> Isocitrate [periplasm] | several | - | WP_026398168.1 | -
L-isoleucine transport via diffusion (extracellular to periplasm) | L-Isoleucine [extracellular space] <=> L-Isoleucine [periplasm] | several | - | WP_026397195.1 or WP_026398619.1 | -
Isethionate transport via diffusion (extracellular to periplasm) | Isethionic acid [extracellular space] <=> Isethionic acid [periplasm] | several | - | WP_026397195.1 or WP_026398619.1 | -
Potassium transport via diffusion (extracellular to periplasm) | Potassium [extracellular space] <=> Potassium [periplasm] | several | - | WP_026397195.1 or WP_026398619.1 | -
L-leucine transport via diffusion (extracellular to periplasm) | L-Leucine [extracellular space] <=> L-Leucine [periplasm] | several | - | WP_026397195.1 or WP_026398619.1 | -
L-lysine transport via diffusion (extracellular to periplasm) | L-Lysine [extracellular space] <=> L-Lysine [periplasm] | several | - | WP_026397195.1 or WP_026398619.1 | -
D-Malate transport via diffusion (extracellular to periplasm) | D-Malate [extracellular space] <=> D-Malate [periplasm] | several | - | - | -
Malate transport via diffusion (extracellular to periplasm) | L-Malate [extracellular space] <=> L-Malate [periplasm] | several | - | - | -
Melibiose transport via diffusion (extracellular to periplasm) | Melibiose [extracellular space] <=> Melibiose [periplasm] | several | - | - | -
Methanol transport via diffusion (extracellular to periplasm) | Methanol [extracellular space] <=> Methanol [periplasm] | several | - | WP_026397195.1 or WP_026398619.1 | -
Magnesium (Mg+2) transport via diffusion (extracellular to periplasm) | Magnesium [extracellular space] <=> Magnesium [periplasm] | several | - | WP_026397195.1 or WP_026398619.1 | -
Manganese (Mn+2) transport via diffusion (extracellular to periplasm) | Mn2+ [extracellular space] <=> Mn2+ [periplasm] | several | - | WP_026397195.1 or WP_026398619.1 | -
Molybdate transport via diffusion (extracellular to periplasm) | Molybdate [extracellular space] <=> Molybdate [periplasm] | several | - | WP_026397195.1 or WP_026398619.1 | -
Methanesulfonate transport via diffusion (extracellular to periplasm) | Methanesulfonate [extracellular space] <=> Methanesulfonate [periplasm] | several | - | WP_026397195.1 or WP_026398619.1 | -
Sodium transport via diffusion (extracellular to periplasm) | Sodium [extracellular space] <=> Sodium [periplasm] | several | - | WP_026397195.1 or WP_026398619.1 | -
Ammonia transport via diffusion (extracellular to periplasm) | Ammonium [extracellular space] <=> Ammonium [periplasm] | several | - | WP_026397195.1 or WP_026398619.1 (can also be spontaneous) | -
Nickel transport via diffusion (extracellular to periplasm) | Nickel [extracellular space] <=> Nickel [periplasm] | several | - | WP_026397195.1 or WP_026398619.1 | -
Nitrite transport via diffusion (extracellular to periplasm) | Nitrite [extracellular space] <=> Nitrite [periplasm] | several | - | WP_026397195.1 or WP_026398619.1 | -
Nitrate transport via diffusion (extracellular to periplasm) | Nitrate [extracellular space] <=> Nitrate [periplasm] | several | - | WP_026397195.1 or WP_026398619.1 | -
Oxaloacetate transport via diffusion extracellular to periplasm | Oxaloacetate [extracellular space] <=> Oxaloacetate [periplasm] | several | 5.3.2.2 | WP_026398168.1 | -
Orotate transport via diffusion (extracellular to periplasm) | Orotate [extracellular space] <=> Orotate [periplasm] | several | - | - | -
L-phenylalanine transport via diffusion (extracellular to periplasm) | L-Phenylalanine [extracellular space] <=> L-Phenylalanine [periplasm] | several | - | - | -
Phosphate transport via diffusion (extracellular to periplasm) | Phosphate [extracellular space] <=> Phosphate [periplasm] | several | - | WP_026397195.1 or WP_026398619.1 | -
Propionate transport via diffusion | Propionate (n-C3:0) [extracellular space] <=> Propionate (n-C3:0) [periplasm] | several | - | WP_026397195.1 or WP_026398619.1 | -
L-Prolinylglycine transport via diffusion (extracellular to periplasm) | L-Prolinylglycine [extracellular space] <=> L-Prolinylglycine [periplasm] | several | - | - | -
Pyruvate transport via diffusion (extracellular to periplasm) | Pyruvate [extracellular space] <=> Pyruvate [periplasm] | several | - | WP_026397195.1 or WP_026398619.1 | -
Raffinose transport transport via diffusion extracellular to periplasm | Raffinose [extracellular space] <=> Raffinose [periplasm] | several | - | WP_026398168.1 | -
Sulfite transport via diffusion (extracellular to periplasm) | Sulfite [extracellular space] <=> Sulfite [periplasm] | several | - | WP_026397195.1 or WP_026398619.1 | -
Sulfate transport via diffusion (extracellular to periplasm) | Sulfate [extracellular space] <=> Sulfate [periplasm] | several | - | WP_026397195.1 or WP_026398619.1 | -
Succinate transport via diffusion (extracellular to periplasm) | Succinate [extracellular space] <=> Succinate [periplasm] | several | - | - | -
Sulfoaceate transport via diffusion (extracellular to periplasm) | Sulfoacetate [extracellular space] <=> Sulfoacetate [periplasm] | several | - | WP_026397195.1 or WP_026398619.1 | -
D-tartrate transport via diffusion (extracellular to periplasm) | D-tartrate [extracellular space] <=> D-tartrate [periplasm] | several | - | - | -
Taurine transport via diffusion (extracellular to periplasm) | Taurine [extracellular space] <=> Taurine [periplasm] | several | - | WP_026397195.1 or WP_026398619.1 | -
Tetrathionate transport via diffusion extracellular to periplasm | Tetrathionate [extracellular space] <=> Tetrathionate [periplasm] | several | - | WP_026398168.1 | -
Trehalose transport via diffusion (extracellular to periplasm) | Trehalose [extracellular space] <=> Trehalose [periplasm] | several | - | - | -
Thiosulfate transport via diffusion (extracellular to periplasm) | Thiosulfate [extracellular space] <=> Thiosulfate [periplasm] | several | - | WP_026397195.1 or WP_026398619.1 | -
Urea transport via diffusion (extracellular to periplasm) | Urea [extracellular space] <=> Urea [periplasm] | several | - | - | -
L-valine transport via diffusion (extracellular to periplasm) | L-Valine [extracellular space] <=> L-Valine [periplasm] | several | - | WP_026397195.1 or WP_026398619.1 | -
Zinc (Zn+2) transport via diffusion (extracellular to periplasm) | Zinc [extracellular space] <=> Zinc [periplasm] | several | - | WP_026397195.1 or WP_026398619.1 | -

Subsystem: Transport, Outer Membrane Porin